A KEGG organism pathway
Organism: Sphingopyxis granuli (Prokaryotes > Bacteria > Alphaproteobacteria > Sphingopyxis)
The steps and any description are KEGG's general ones. This genome's genes are matched to them by orthology.

Reactions
  Anthraniloyl-CoA => 2-Amino-5-oxocyclohex-1-enecarbonyl-CoA. Anthraniloyl-CoA + Oxygen + 2 NADH + 2 H+ <=> 2-Amino-5-oxocyclohex-1-enecarbonyl-CoA + H2O + 2 NAD+ (R03998, EC 1.14.13.40). Catalysed by anthraniloyl-CoA monooxygenase: namA (SGRAN_0827).
  Anthraniloyl-CoA => 2-Amino-5-oxocyclohex-1-enecarbonyl-CoA. Anthraniloyl-CoA + Oxygen + 2 NADPH + 2 H+ <=> 2-Amino-5-oxocyclohex-1-enecarbonyl-CoA + H2O + 2 NADP+ (R03999, EC 1.14.13.40). Catalysed by anthraniloyl-CoA monooxygenase: namA.
  3,4-Dihydroxybenzoate => 4-Carboxy-2-hydroxymuconate semialdehyde. 3,4-Dihydroxybenzoate + Oxygen <=> 4-Carboxy-2-hydroxymuconate semialdehyde (R01632, EC 1.13.11.8). Catalysed by protocatechuate 4,5-dioxygenase, beta chain: SGRAN_1576.
  Nitrobenzene => Catechol. Nitrobenzene + Oxygen + NADH + H+ <=> Catechol + Nitrite + NAD+ (R07706, EC 1.14.12.23). Catalysed by naphthalene 1,2-dioxygenase ferredoxin reductase component: thnY (SGRAN_2805).
  Crotonoyl-CoA => (S)-3-Hydroxybutanoyl-CoA. (S)-3-Hydroxybutanoyl-CoA <=> Crotonoyl-CoA + H2O (R03026, EC 4.2.1.17). Catalysed by enoyl-CoA hydratase: crt (SGRAN_0500), crt3 (SGRAN_4074).
  Thiobenzamide => Thiobenzamide S-oxide. Thiobenzamide + Oxygen + NADPH + H+ <=> Thiobenzamide S-oxide + NADP+ + H2O (R07836, EC 1.14.13.-). Catalysed by monooxygenase: SGRAN_3916.
  Thiobenzamide S-oxide => Thiobenzamide S,S-dioxide. Thiobenzamide S-oxide + NADPH + H+ + Oxygen <=> Thiobenzamide S,S-dioxide + NADP+ + H2O (R07837, EC 1.14.13.-). Catalysed by monooxygenase: SGRAN_3916.
  3-O-Methylgallate => 2-Pyrone-4,6-dicarboxylate. 3-O-Methylgallate + Oxygen <=> 2-Pyrone-4,6-dicarboxylate + Methanol (R04280, EC 1.13.11.8). Catalysed by protocatechuate 4,5-dioxygenase, beta chain: SGRAN_1576.
  Gallate => (1E)-4-Oxobut-1-ene-1,2,4-tricarboxylate. Gallate + Oxygen <=> (1E)-4-Oxobut-1-ene-1,2,4-tricarboxylate (R09565, EC 1.13.11.8). Catalysed by protocatechuate 4,5-dioxygenase, beta chain: SGRAN_1576.
  3-O-Methylgallate => 4-Carboxy-2-hydroxy-6-methoxy-6-oxohexa-2,4-dienoate. 3-O-Methylgallate + Oxygen <=> 4-Carboxy-2-hydroxy-6-methoxy-6-oxohexa-2,4-dienoate (R09272, EC 1.13.11.8). Catalysed by protocatechuate 4,5-dioxygenase, beta chain: SGRAN_1576.

The pathway described above: Aminobenzoate degradation - Sphingopyxis granuli
KEGG pathway sgi00627
Class: Metabolism > Xenobiotics biodegradation and metabolism
